Pathway: Pentose phosphate pathway - Arcanobacterium phocisimile
KEGG pathway apho00030
Organism: Arcanobacterium phocisimile (Prokaryotes > Bacteria > Actinomycetota > Arcanobacterium)
The steps and any description are KEGG's general ones. This genome's genes are matched to them by orthology.
Class: Metabolism > Carbohydrate metabolism

Pentose phosphate pathway, non-oxidative phase, fructose-6P => ribose-5P (module M00007, complete in this genome):
1. D-Fructose 6-phosphate + D-Glyceraldehyde 3-phosphate <=> D-Erythrose 4-phosphate + D-Xylulose 5-phosphate (R01067, EC 2.2.1.1). Catalysed by transketolase: JTE88_04435.
2. D-Erythrose 4-phosphate + D-Fructose 6-phosphate <=> Sedoheptulose 7-phosphate + D-Glyceraldehyde 3-phosphate. Sedoheptulose 7-phosphate + D-Glyceraldehyde 3-phosphate <=> D-Erythrose 4-phosphate + D-Fructose 6-phosphate (R08575, EC 2.2.1.2). Catalysed by transaldolase: JTE88_00195.
3. Sedoheptulose 7-phosphate + D-Glyceraldehyde 3-phosphate <=> D-Ribose 5-phosphate + D-Xylulose 5-phosphate (R01641, EC 2.2.1.1). Catalysed by transketolase: JTE88_04435.
4. D-Xylulose 5-phosphate <=> D-Ribulose 5-phosphate. D-Ribulose 5-phosphate <=> D-Xylulose 5-phosphate (R01529, EC 5.1.3.1). Catalysed by ribulose-phosphate 3-epimerase: rpe (JTE88_04325).
5. D-Ribulose 5-phosphate <=> D-Ribose 5-phosphate. D-Ribose 5-phosphate <=> D-Ribulose 5-phosphate (R01056, EC 5.3.1.6). Catalysed by ribose 5-phosphate isomerase B: JTE88_02390.

Pentose phosphate pathway (Pentose phosphate cycle) (module M00004, partly present):
1. beta-D-Glucose 6-phosphate => D-Glucono-1,5-lactone 6-phosphate. Reaction R02736 or R10907. No gene is listed for this step.
2. D-Glucono-1,5-lactone 6-phosphate => 6-Phospho-D-gluconate. Reaction R02035. No gene is listed for this step.
3. 6-Phospho-D-gluconate => D-Ribulose 5-phosphate. Reaction R01528 or R10221. No gene is listed for this step.
4. D-Ribulose 5-phosphate <=> D-Xylulose 5-phosphate. Reaction R01529 (rpe), as in step 4 of module M00007.
5. From the product of step 3: D-Ribulose 5-phosphate <=> D-Ribose 5-phosphate. Reaction R01056 (JTE88_02390), as in step 5 of module M00007.
6. D-Ribose 5-phosphate + D-Xylulose 5-phosphate <=> Sedoheptulose 7-phosphate + D-Glyceraldehyde 3-phosphate. Reaction R01641 (JTE88_04435), as in step 3 of module M00007.
7. Sedoheptulose 7-phosphate + D-Glyceraldehyde 3-phosphate <=> D-Erythrose 4-phosphate + D-Fructose 6-phosphate. Reaction R08575 (JTE88_00195), as in step 2 of module M00007.
8. D-Erythrose 4-phosphate + D-Xylulose 5-phosphate <=> D-Fructose 6-phosphate + D-Glyceraldehyde 3-phosphate. Reaction R01067 (JTE88_04435), as in step 1 of module M00007.
9. D-Fructose 6-phosphate <=> alpha-D-Glucose 6-phosphate. alpha-D-Glucose 6-phosphate <=> D-Fructose 6-phosphate (R13199, EC 5.3.1.9). Catalysed by glucose-6-phosphate isomerase: pgi (JTE88_06485).
10. alpha-D-Glucose 6-phosphate <=> beta-D-Glucose 6-phosphate (R02739, EC 5.3.1.9). Catalysed by glucose-6-phosphate isomerase: pgi.

Formaldehyde assimilation, ribulose monophosphate pathway (module M00345, partly present):
1. D-Ribulose 5-phosphate + Formaldehyde <=> D-arabino-Hex-3-ulose 6-phosphate. Reaction R05338. No gene is listed for this step.
2. D-arabino-Hex-3-ulose 6-phosphate <=> D-Fructose 6-phosphate. Reaction R05339. No gene is listed for this step.
3. D-Fructose 6-phosphate => D-Fructose 1,6-bisphosphate. ATP + D-Fructose 6-phosphate <=> ADP + D-Fructose 1,6-bisphosphate (R00756, EC 2.7.1.11). Catalysed by 6-phosphofructokinase 1: JTE88_06495.
4. D-Fructose 1,6-bisphosphate <=> D-Glyceraldehyde 3-phosphate. D-Fructose 1,6-bisphosphate <=> Glycerone phosphate + D-Glyceraldehyde 3-phosphate (R01068, EC 4.1.2.13). Catalysed by fructose-bisphosphate aldolase, class II: fbaA (JTE88_00975).

Further reactions:
D-Ribose 5-phosphate <=> 5-Phospho-alpha-D-ribose 1-diphosphate. ATP + D-Ribose 5-phosphate <=> AMP + 5-Phospho-alpha-D-ribose 1-diphosphate (R01049, EC 2.7.6.1). Catalysed by ribose-phosphate pyrophosphokinase: JTE88_07785.
D-Fructose 6-phosphate <=> D-Fructose 1,6-bisphosphate. Diphosphate + D-Fructose 6-phosphate <=> Orthophosphate + D-Fructose 1,6-bisphosphate (R00764, EC 2.7.1.90). Catalysed by diphosphate-dependent phosphofructokinase: JTE88_03830.
alpha-D-Glucose 6-phosphate <=> beta-D-Fructose 6-phosphate (R02740, EC 5.3.1.9). Catalysed by glucose-6-phosphate isomerase: pgi.
alpha-D-Ribose 1-phosphate <=> D-Ribose 5-phosphate (R01057, EC 5.4.2.2). Catalysed by phosphoglucomutase: JTE88_00600.
2-Deoxy-D-ribose 5-phosphate <=> D-Glyceraldehyde 3-phosphate. 2-Deoxy-D-ribose 5-phosphate <=> D-Glyceraldehyde 3-phosphate + Acetaldehyde (R01066, EC 4.1.2.4). Catalysed by deoxyribose-phosphate aldolase: JTE88_06390.
Deoxyribose <=> 2-Deoxy-D-ribose 5-phosphate. 2-Deoxy-D-ribose 5-phosphate + ADP <=> Deoxyribose + ATP (R02750, EC 2.7.1.229). Catalysed by deoxyribokinase: rbsK (JTE88_08505).

Modules complete in this genome:
PRPP biosynthesis, ribose-5P => PRPP (M00005)
Pentose phosphate pathway, non-oxidative phase, fructose-6P => ribose-5P (M00007)
